# Carbon fixation in photosynthetic organisms - Pseudomonas silesiensis
KEGG pathway psil00710
Organism: Pseudomonas silesiensis (Prokaryotes > Bacteria > other Gammaproteobacteria > Pseudomonas)
The steps and any description are KEGG's general ones. This genome's genes are matched to them by orthology.
Class: Metabolism > Energy metabolism

Reductive pentose phosphate cycle (Calvin cycle) (module M00165, partly present)
1) CO2 + D-Ribulose 1,5-bisphosphate => 3-Phospho-D-glycerate. Reaction R00024. No gene is listed for this step.
2) 3-Phospho-D-glycerate => 3-Phospho-D-glyceroyl phosphate. ATP + 3-Phospho-D-glycerate <=> ADP + 3-Phospho-D-glyceroyl phosphate (R01512, EC 2.7.2.3). Catalysed by phosphoglycerate kinase: PMA3_28185.
3) 3-Phospho-D-glyceroyl phosphate => D-Glyceraldehyde 3-phosphate. D-Glyceraldehyde 3-phosphate + Orthophosphate + NAD+ <=> 3-Phospho-D-glyceroyl phosphate + NADH + H+ (R01061, EC 1.2.1.12). Catalysed by glyceraldehyde 3-phosphate dehydrogenase (phosphorylating): PMA3_08665, gapA (PMA3_23105).
4) D-Glyceraldehyde 3-phosphate <=> Glycerone phosphate (R01015, EC 5.3.1.1). Catalysed by triosephosphate isomerase (TIM): PMA3_25500.
5) D-Glyceraldehyde 3-phosphate + Glycerone phosphate => D-Fructose 1,6-bisphosphate. D-Fructose 1,6-bisphosphate <=> Glycerone phosphate + D-Glyceraldehyde 3-phosphate (R01068, EC 4.1.2.13). Catalysed by fructose-bisphosphate aldolase, class II: PMA3_28170.
6) D-Fructose 1,6-bisphosphate => D-Fructose 6-phosphate. D-Fructose 1,6-bisphosphate + H2O <=> D-Fructose 6-phosphate + Orthophosphate (R00762, EC 3.1.3.11). Catalysed by fructose-1,6-bisphosphatase I: PMA3_01225.
7) D-Fructose 6-phosphate + D-Glyceraldehyde 3-phosphate <=> D-Erythrose 4-phosphate + D-Xylulose 5-phosphate (R01067, EC 2.2.1.1). Catalysed by transketolase: PMA3_08780, PMA3_08785, PMA3_28195.
8) D-Erythrose 4-phosphate + Glycerone phosphate => Sedoheptulose 1,7-bisphosphate. Sedoheptulose 1,7-bisphosphate <=> Glycerone phosphate + D-Erythrose 4-phosphate (R01829, EC 4.1.2.13). Catalysed by fructose-bisphosphate aldolase, class II: PMA3_28170.
9) From the product of step 7: D-Erythrose 4-phosphate + D-Fructose 6-phosphate => Sedoheptulose 7-phosphate + D-Glyceraldehyde 3-phosphate. Sedoheptulose 7-phosphate + D-Glyceraldehyde 3-phosphate <=> D-Erythrose 4-phosphate + D-Fructose 6-phosphate (R08575, EC 2.2.1.2). Catalysed by transaldolase: PMA3_08750.
10) From the product of step 8: Sedoheptulose 1,7-bisphosphate => Sedoheptulose 7-phosphate. Reaction R01845. No gene is listed for this step.
11) Sedoheptulose 7-phosphate + D-Glyceraldehyde 3-phosphate <=> D-Ribose 5-phosphate + D-Xylulose 5-phosphate (R01641, EC 2.2.1.1). Catalysed by transketolase: PMA3_08780, PMA3_08785, PMA3_28195.
12) D-Ribose 5-phosphate <=> D-Ribulose 5-phosphate (R01056, EC 5.3.1.6). Catalysed by ribose 5-phosphate isomerase A: PMA3_28760.
13) From the product of step 11: D-Xylulose 5-phosphate => D-Ribulose 5-phosphate. D-Ribulose 5-phosphate <=> D-Xylulose 5-phosphate (R01529, EC 5.1.3.1). Catalysed by ribulose-phosphate 3-epimerase: PMA3_27480.
14) D-Ribulose 5-phosphate => D-Ribulose 1,5-bisphosphate. Reaction R01523. No gene is listed for this step.

C4-dicarboxylic acid cycle, phosphoenolpyruvate carboxykinase type (module M00170, partly present)
1) Phosphoenolpyruvate => Oxaloacetate. Orthophosphate + Oxaloacetate <=> H2O + Phosphoenolpyruvate + CO2 (R00345, EC 4.1.1.31). Catalysed by phosphoenolpyruvate carboxylase: PMA3_04655.
2) Oxaloacetate <=> L-Aspartate. Reaction R00355. No gene is listed for this step.
3) L-Aspartate <=> Oxaloacetate. Reaction R00355. No gene is listed for this step.
4) Oxaloacetate => Phosphoenolpyruvate. ATP + Oxaloacetate <=> ADP + Phosphoenolpyruvate + CO2 (R00341, EC 4.1.1.49). Catalysed by phosphoenolpyruvate carboxykinase (ATP): PMA3_00830.

Further reactions
(S)-Malate <=> Pyruvate + CO2. (S)-Malate + NADP+ <=> Pyruvate + CO2 + NADPH + H+ (R00216, EC 1.1.1.40). Catalysed by malate dehydrogenase (oxaloacetate-decarboxylating)(NADP+): PMA3_09515, PMA3_01470.
